Organism: Arabidopsis thaliana
Source: MapMan bin assignment (Mercator4 X4, Ensembl Plants 39)

CCB2 component (1):
- HCF208 (chaperone (DUF2930))

CCB4 component (1):
- CCB4 (cofactor assembly of complex C)

MapMan bin: Photosynthesis > photophosphorylation > cytochrome b6/f complex > assembly > CCB cytochrome b6 maturation system (system IV)
Identifier: 1.1.2.9.1
Parent bin: Photosynthesis > photophosphorylation > cytochrome b6/f complex > assembly
Child terms with annotated genes: Photosynthesis > photophosphorylation > cytochrome b6/f complex > assembly > CCB cytochrome b6 maturation system (system IV) > CCB2 component (1); Photosynthesis > photophosphorylation > cytochrome b6/f complex > assembly > CCB cytochrome b6 maturation system (system IV) > CCB4 component (1)
